AMP biosynthesis via de novo pathway in Bodo saltans

Class: Purine metabolism. Proteins placed by automatic annotation (unreviewed entries).

Sub-pathway: AMP from IMP
Step 1 of 2: adenylosuccinate synthase (EC 6.3.4.4). Genes: BSAL_42020 (A0A0S4JP31)
  IMP + L-aspartate + GTP = N(6)-(1,2-dicarboxyethyl)-AMP + GDP + phosphate + 2 H(+) [RHEA:15753]
